AGORA2 Bacteroides fragilis BOB25: Folate metabolism
Organism: Bacteroides fragilis BOB25
24 reactions and 21 genes.

reaction | equation | compartment | EC | gene rule | PMID
4-amino-4-deoxychorismate synthase | chorismate + L-glutamine → 4-amino-4-deoxychorismate + L-glutamate | cytosol | 2.6.1.85 | Bacteroides_fragilis_BOB25__.RAST.CDS.2586 or Bacteroides_fragilis_BOB25__.RAST.CDS.2586 or Bacteroides_fragilis_BOB25__.RAST.CDS.2103 | -
4-aminobenzoate synthase | 4-amino-4-deoxychorismate → 4-Aminobenzoate + H+ + Pyruvate | cytosol | 4.1.3.38 | Bacteroides_fragilis_BOB25__.RAST.CDS.2104 | -
dihydropteroate synthase | 2-Amino-4-hydroxy-6-hydroxymethyl-7,8-dihydropteridine + 4-Aminobenzoate → Dihydropteroate + H2O | cytosol | 2.5.1.15 | Bacteroides_fragilis_BOB25__.RAST.CDS.334 | -
dihydrofolate synthase | ATP + Dihydropteroate + L-glutamate → ADP + 7,8-Dihydrofolate + H+ + phosphate | cytosol | 6.3.2.12 | Bacteroides_fragilis_BOB25__.RAST.CDS.2773 and Bacteroides_fragilis_BOB25__.RAST.CDS.2773 | -
dihydrofolate reductase | 7,8-Dihydrofolate + NADP+ ⇌ Folate + NADPH | cytosol | 1.5.1.3 | Bacteroides_fragilis_BOB25__.RAST.CDS.3626 or Bacteroides_fragilis_BOB25__.RAST.CDS.520 | -
Dihydrofolate Reductase | 7,8-Dihydrofolate + H+ + NADPH ⇌ NADP+ + 5,6,7,8-Tetrahydrofolate | cytosol | 1.5.1.3 | Bacteroides_fragilis_BOB25__.RAST.CDS.520 or Bacteroides_fragilis_BOB25__.RAST.CDS.3626 | -
TetrahydrofolateL-glutamate gamma-ligase (ADP-forming) | ATP + L-glutamate + 5,6,7,8-Tetrahydrofolate → ADP + H+ + phosphate + Tetrahydrofolyl-[Glu](2) | cytosol | 6.3.2.17 | Bacteroides_fragilis_BOB25__.RAST.CDS.2773 and Bacteroides_fragilis_BOB25__.RAST.CDS.2773 | -
Formate-Tetrahydrofolate Ligase | ATP + Formate + 5,6,7,8-Tetrahydrofolate → 10-Formyltetrahydrofolate + ADP + phosphate | cytosol | 6.3.2.17 | Bacteroides_fragilis_BOB25__.RAST.CDS.2064 | -
Folylpolyglutamate Synthetase (10Fthf) | 10-Formyltetrahydrofolate + ATP + 4 L-glutamate → 10-formyltetrahydrofolate-[Glu](5) + ADP + 3 H2O + H+ + phosphate | cytosol | 6.3.2.17 | Bacteroides_fragilis_BOB25__.RAST.CDS.2773 and Bacteroides_fragilis_BOB25__.RAST.CDS.2773 | -
Methenyltetrahydrofolate Cyclohydrolase | H2O + 5,10-Methenyltetrahydrofolate ⇌ 10-Formyltetrahydrofolate + H+ | cytosol | 3.5.4.9 | Bacteroides_fragilis_BOB25__.RAST.CDS.2064 or (Bacteroides_fragilis_BOB25__.RAST.CDS.2985 and Bacteroides_fragilis_BOB25__.RAST.CDS.2985) | -
Glutamate formiminotransferase (EC 2.1.2.5) @ Glutamate formyltransferase | 5-Formiminotetrahydrofolate + L-glutamate ⇌ N-Formimidoyl-L-glutamate + H+ + 5,6,7,8-Tetrahydrofolate | cytosol | 2.1.2.5 | Bacteroides_fragilis_BOB25__.RAST.CDS.4121 | -
dihydropteroate synthase | 2-Amino-4-hydroxy-6-hydroxymethyl-7,8-dihydropteridine diphosphate + 4-Aminobenzoate → Dihydropteroate + Diphosphate | cytosol | 2.5.1.15 | Bacteroides_fragilis_BOB25__.RAST.CDS.334 | -
alkaline phosphatase (Dihydroneopterin) | 7,8-dihydroneopterin 3-triphosphate(4-) + 3 H2O → Dihydroneopterin + 2 H+ + 3 phosphate | cytosol | 3.1.3.1 | Bacteroides_fragilis_BOB25__.RAST.CDS.987 or Bacteroides_fragilis_BOB25__.RAST.CDS.1613 or Bacteroides_fragilis_BOB25__.RAST.CDS.359 | -
dihydroneopterin aldolase | Dihydroneopterin → 2-Amino-4-hydroxy-6-hydroxymethyl-7,8-dihydropteridine + glycolaldehyde | cytosol | 4.1.2.25 | Bacteroides_fragilis_BOB25__.RAST.CDS.3725 | -
2-amino-4-hydroxy-6-hydroxymethyldihydropteridine diphosphokinase | 2-Amino-4-hydroxy-6-hydroxymethyl-7,8-dihydropteridine + ATP → 2-Amino-4-hydroxy-6-hydroxymethyl-7,8-dihydropteridine diphosphate + AMP + H+ | cytosol | 2.7.6.3 | Bacteroides_fragilis_BOB25__.RAST.CDS.4640 or Bacteroides_fragilis_BOB25__.RAST.CDS.2091 | -
Meso-diaminopimelate D-dehydrogenase | meso-2,6-Diaminoheptanedioate + H2O + NADP+ ⇌ H+ + L-2-Amino-6-oxopimelate + NADPH + Ammonium | cytosol | 1.4.1.16 | Bacteroides_fragilis_BOB25__.RAST.CDS.3582 | -
Formiminotetrahydrofolate Cyclodeaminase (Ec 4.3.1.4) | 5-Formiminotetrahydrofolate + 2 H+ ⇌ 5,10-Methenyltetrahydrofolate + Ammonium | cytosol | 3.2.1.18 | Bacteroides_fragilis_BOB25__.RAST.CDS.4119 | -
Methylenetetrahydrofolate Dehydrogenase (NADP) | 5,10-Methylenetetrahydrofolate + NADP+ ⇌ 5,10-Methenyltetrahydrofolate + NADPH | cytosol | 1.5.1.5 | Bacteroides_fragilis_BOB25__.RAST.CDS.2985 and Bacteroides_fragilis_BOB25__.RAST.CDS.2985 | -
5-Formethyltetrahydrofolate Cyclo-Ligase | 5-formyltetrahydrofolate(2-) + ATP → ADP + 5,10-Methenyltetrahydrofolate + phosphate | cytosol | 6.3.3.2 | Bacteroides_fragilis_BOB25__.RAST.CDS.875 | -
methylenetetrahydrofolate reductase NADPH2 | 5-Methyltetrahydrofolate + NADP+ ⇌ 2 H+ + 5,10-Methylenetetrahydrofolate + NADPH | cytosol | 1.5.1.20 | Bacteroides_fragilis_BOB25__.RAST.CDS.4065 | -
GTP 7, 8-8, 9-Dihydrolase | GTP + H2O → Formamidopyrimidine nucleoside triphosphate | cytosol | 3.5.4.16 | Bacteroides_fragilis_BOB25__.RAST.CDS.3847 | -
Formamidopyrimidine Nucleoside Triphosphate 7, 8-8, 9-Dihydrolase | Formamidopyrimidine nucleoside triphosphate + H2O → 2,5-Diaminopyrimidine nucleoside triphosphate + Formate + H+ | cytosol | 3.5.4.16 | Bacteroides_fragilis_BOB25__.RAST.CDS.3847 | -
GTP 7, 8-8, 9-Dihydrolase | 2,5-Diaminopyrimidine nucleoside triphosphate → 2,5-Diamino-6-(5-triphosphoryl-3,4-trihydroxy-2-oxopentyl)- amino-4-oxopyrimidine | cytosol | 3.5.4.16 | Bacteroides_fragilis_BOB25__.RAST.CDS.3847 | -
2-Amino-4-Hydroxy-6- (Erythro-1, 2, 3-Trihydroxypropyl) Dihydropteridine Triphosphate 7, 8-8, 9-Dihydrolase | 7,8-dihydroneopterin 3-triphosphate(4-) + H2O → 2,5-Diamino-6-(5-triphosphoryl-3,4-trihydroxy-2-oxopentyl)- amino-4-oxopyrimidine | cytosol | 3.5.4.16 | Bacteroides_fragilis_BOB25__.RAST.CDS.3847 | -